Pentose and glucuronate interconversion in Galbibacter marinus

Class: Carbohydrate metabolism. Proteins placed by automatic annotation (unreviewed entries).

Member: mannonate dehydratase (EC 4.2.1.8). Genes: uxuA (I215_08116, K2PUF2), uxuA (I215_07746, K2QKZ1)
  D-mannonate = 2-dehydro-3-deoxy-D-gluconate + H2O [RHEA:20097]
Member: glucuronate isomerase (EC 5.3.1.12). Genes: uxaC (I215_07761, K2PS36)
  aldehydo-D-galacturonate = keto-D-tagaturonate [RHEA:27702]
  D-glucuronate = D-fructuronate [RHEA:13049]
